Target: Cytip
Organism: Rattus norvegicus (translated from human by orthology)
Evidence: text mining, prediction, high-throughput screens or automatic expansion of pathway diagrams; not curated as such by hand
Identifier: Q5I0L6
Protein name: Cytohesin-interacting protein

Text-mined or predicted regulation:
- Transcription factors without a cited paper, each regulates transcription of Cytip: A0A0G2JXN7, A6HIJ2 [ARACNe-GTEx, ReMap, DoRothEA confidence C]; A0A8I5ZMQ8, Egr1, Ets1, Foxa1, Gata2, Gata3, Tal1, Tfap2c [PAZAR, DoRothEA confidence D]; A0A8I6AKC1, A6HJ62, Atf2, Batf, Bcl6, Crem, Kmt2a, Maf, Meis1, Nfatc1, Nr4a1, Rbpj, Stat5b, Zzz3 [ReMap, DoRothEA confidence D]; A6ILF7, A6KID6, B0BMU5, Cebpb, Ebf1, Max, Rad21, Sp1, Usf2 [ENCODE-distal]; Bcl11a, Mef2a, Mef2c [ENCODE-distal, ReMap, DoRothEA confidence D]; Fos [ARACNe-GTEx, ENCODE-distal, PAZAR, DoRothEA confidence D]; Myc [RegNetwork, TRED, DoRothEA confidence D]; Runx1 [HOCOMOCO, JASPAR, PAZAR, DoRothEA confidence C]; Runx3 [ARACNe-GTEx, HOCOMOCO, ReMap, DoRothEA confidence B]; Spi1 [ARACNe-GTEx, PAZAR, ReMap, DoRothEA confidence B]